KDO(2)-lipid A biosynthesis in Formicincola oecophyllae

Class: Glycolipid biosynthesis. Proteins placed by automatic annotation (unreviewed entries).

Other members. Genes: acpP (E3E12_00190, A0A4Y6U6V1)
